# Photosynthesis > photophosphorylation > Cytb6/f to PS-I electron carriers > cytochrome hemoprotein (Cytc6a)

Organism: Eragrostis curvula
Source: MapMan bin assignment (PLAZA 5.0)

Genes assigned to this bin (1):
- EJB05_11754

Identifier: 1.1.3.2
Parent bin: Photosynthesis > photophosphorylation > Cytb6/f to PS-I electron carriers
